Organism: Pseudoxanthomonas suwonensis. Proteins placed by automatic annotation (unreviewed entries).

Sub-pathway: glutaryl-CoA from L-lysine
Step 6 of 6: dihydrolipoyllysine-residue succinyltransferase (EC 2.3.1.61). Genes: WQ53_14465 (A0A0E3Z538)
  N(6)-[(R)-dihydrolipoyl]-L-lysyl-[protein] + succinyl-CoA = N(6)-[(R)-S(8)-succinyldihydrolipoyl]-L-lysyl-[protein] + CoA [RHEA:15213]

Pathway: L-lysine degradation via saccharopine pathway (amino-acid degradation) in Pseudoxanthomonas suwonensis.
